L-proline degradation into L-glutamate in Buceros rhinoceros silvestris

Class: Amino-acid degradation. Proteins placed by automatic annotation (unreviewed entries).

Sub-pathway: L-glutamate from L-proline
Step 2 of 2: L-glutamate gamma-semialdehyde dehydrogenase (EC 1.2.1.88). Genes: N320_06618 (A0A091GWM7)
  L-glutamate 5-semialdehyde + NAD(+) + H2O = L-glutamate + NADH + 2 H(+) [RHEA:30235]
